# Camkk2
Organism: Rattus norvegicus (translated from human by orthology)
Modification: phosphorylation
Evidence: text mining, prediction, high-throughput screens or automatic expansion of pathway diagrams; not curated as such by hand; the effect may be indirect

Proteins and sites reported downstream:
1. Camkk2: Thr144 [REACH; PMID 30660766]; Ser510 [RLIMS-P; PMID 15209507]
2. Pik3c3: Ser455 [PhosphoNetworks]